Starch and sucrose metabolism in Francisella salimarina
Subsystem of 2599927.4 (emmamglass/ProbioticsAndWomensHealth), a genome-scale metabolic model of Francisella salimarina. It holds 9 reactions and 11 genes.
The model file names no subsystems; reactions are grouped by the subsystem or pathway that their identifiers have in BiGG, VMH, KEGG or MetaCyc, so a group may be only a fragment of its pathway.
The model names genes by KEGG entries, such as fmi:F0R74_08685. These are probably homologs, not this organism's own genes.

1. Ctp:Alpha-D-Glucose-1-Phosphate Cytidylyltransferase (rxn00702_c), EC 2.7.7.33
   CTP + Glucose-1-phosphate ⇌ CDP-glucose + PPi  (cytosol)
   Genes: fmi:F0R74_08685

2. 1,4-alpha-D-Glucan:orthophosphate alpha-D-glucosyltransferase (rxn31426_c), EC 2.4.1.1
   Amylose + Glucose-1-phosphate ⇌ Starch + Phosphate  (cytosol)
   Genes: fpt:BZ13_1750 or fmi:F0R74_01000 or fmi:F0R74_00975

3. Adenosine Diphosphate Glucose Pyrophosphorylase (rxn19776_c), EC 2.7.7.27
   ATP + Glucose-1-phosphate → ADPglucose + PPi  (cytosol)
   Genes: fmi:F0R74_00990

4. Alpha,Alpha-Trehalase (Vacuolar) (rxn30442_c), EC 3.2.1.28
   TRHL + H2O ⇌ 2 D-Glucose  (cytosol)
   Genes: fpz:LA55_1497

5. beta-D-Glucose 1-phosphate 1,6-phosphomutase (rxn01967_c), EC 5.4.2.6
   beta-D-Glucose 1-phosphate ⇌ beta-D-Glucose 6-phosphate  (cytosol)
   Genes: pmai:CF386_11865

6. Beta-Fructofuranosidase (rxn30018_c), EC 3.2.1.26
   6-Phosphosucrose + H2O ⇌ D-glucose-6-phosphate + D-Fructose  (cytosol)
   Genes: fpt:BZ13_1257 or cale:FDN13_04235

7. R06088 (rxn28256_c), EC 3.2.1.20, 3.2.1.26, 3.2.1.48
   Sucrose + H2O ⇌ FRUCTOSE + ALPHA-D-GLUCOSE  (cytosol)
   Genes: fpt:BZ13_1257 or cale:FDN13_04235 or fmi:F0R74_03155

8. maltose glucohydrolase (rxn32595_c), EC 3.2.1.20
   Maltose + H2O ⇌ 2 ALPHA-D-GLUCOSE  (cytosol)
   Genes: fmi:F0R74_03155

9. Hexokinase (rxn38344_c), EC 2.7.1.1, 2.7.1.4
   ATP + FRUCTOSE ⇌ ADP + H+ + 6-O-phosphonato-beta-D-fructofuranose  (cytosol)
   Genes: fmi:F0R74_01675